A KEGG organism pathway
Organism: Allofrancisella frigidaquae (Prokaryotes > Bacteria > other Gammaproteobacteria > Allofrancisella)
Genes are placed on KEGG's reference pathway by orthology. The organism may not use every step.
Only part of this genome's gene assignments is listed here.

Reaction sequence 1:
1) Phosphatidate => CDP-diacylglycerol. CTP + Phosphatidate <=> Diphosphate + CDP-diacylglycerol (R01799, EC 2.7.7.41). Catalysed by phosphatidate cytidylyltransferase: E3E15_07000.
2) CDP-diacylglycerol => Phosphatidylserine. CDP-diacylglycerol + L-Serine <=> CMP + Phosphatidylserine (R01800, EC 2.7.8.8). Catalysed by CDP-diacylglycerol---serine O-phosphatidyltransferase: E3E15_01845.
3) Phosphatidylserine => Phosphatidylethanolamine. Phosphatidylserine <=> Phosphatidylethanolamine + CO2 (R02055, EC 4.1.1.65). Catalysed by phosphatidylserine decarboxylase: psd (E3E15_01665).

Further reactions:
  sn-Glycero-3-phosphocholine => sn-Glycerol 3-phosphate + Choline. sn-Glycero-3-phosphocholine + H2O <=> Choline + sn-Glycerol 3-phosphate (R01030, EC 3.1.4.46). Catalysed by glycerophosphoryl diester phosphodiesterase: E3E15_04935.
  sn-Glycerol 3-phosphate <=> Glycerone phosphate. sn-Glycerol 3-phosphate + NAD+ <=> Glycerone phosphate + NADH + H+ (R00842, EC 1.1.1.94). Catalysed by glycerol-3-phosphate dehydrogenase (NAD(P)+): E3E15_05450.
  1-Acyl-sn-glycerol 3-phosphate => Phosphatidate. Phosphatidate + CoA <=> 1-Acyl-sn-glycerol 3-phosphate + Acyl-CoA (R02241, EC 2.3.1.51). Catalysed by 1-acyl-sn-glycerol-3-phosphate acyltransferase: E3E15_07445, E3E15_07450.
  sn-Glycerol 3-phosphate <=> Glycerone phosphate. sn-Glycerol 3-phosphate + NADP+ <=> Glycerone phosphate + NADPH + H+ (R00844, EC 1.1.1.94). Catalysed by glycerol-3-phosphate dehydrogenase (NAD(P)+): E3E15_05450.
  sn-Glycerol 3-phosphate <=> Glycerone phosphate. sn-Glycerol 3-phosphate + FAD <=> Glycerone phosphate + FADH2 (R00848, EC 1.1.5.3). Catalysed by glycerol-3-phosphate dehydrogenase: E3E15_06500.
  sn-Glycerol 3-phosphate => 1-Acyl-sn-glycerol 3-phosphate. Acyl phosphate + sn-Glycerol 3-phosphate <=> 1-Acyl-sn-glycerol 3-phosphate + Orthophosphate (R12241, EC 2.3.1.275). Catalysed by acyl phosphate:glycerol-3-phosphate acyltransferase: E3E15_04890.
  sn-Glycero-3-phosphoethanolamine => Ethanolamine + sn-Glycerol 3-phosphate. sn-Glycero-3-phosphoethanolamine + H2O <=> Ethanolamine + sn-Glycerol 3-phosphate (R01470, EC 3.1.4.46). Catalysed by glycerophosphoryl diester phosphodiesterase: E3E15_04935.
  CDP-diacylglycerol => Phosphatidylglycerophosphate. CDP-diacylglycerol + sn-Glycerol 3-phosphate <=> CMP + Phosphatidylglycerophosphate (R01801, EC 2.7.8.5). Catalysed by CDP-diacylglycerol---glycerol-3-phosphate 3-phosphatidyltransferase: pgsA (E3E15_06990).
  Phosphatidylglycerol => Cardiolipin. 2 Phosphatidylglycerol <=> Cardiolipin + Glycerol (R07390, EC 2.7.8.-). Catalysed by cardiolipin synthase A/B: cls (E3E15_03895).
  CDP-diacylglycerol => Phosphatidylcholine. CDP-diacylglycerol + Choline <=> CMP + Phosphatidylcholine (R05794, EC 2.7.8.24). Catalysed by phosphatidylcholine synthase: E3E15_01490.

This pathway is Glycerophospholipid metabolism - Allofrancisella frigidaquae.
KEGG pathway afri00564
Class: Metabolism > Lipid metabolism

Modules complete in this genome:
  Phosphatidylethanolamine (PE) biosynthesis, PA => PS => PE (M00093)
